Organism: Drosophila melanogaster

Inferred computationally, by protein orthology, from the curated human pathway; names of forms and residue numbers follow that pathway's proteins.

Steps:

1. NGEF exchanges GTP for GDP on RHOA
Inputs: RHOA:GDP [plasma membrane] + GTP [cytosol]
Outputs: RHOA:GTP [plasma membrane] + GDP [cytosol]
Enzyme or catalyst: EFNAs:p-EPHAs:SFKs:p-Y179-NGEF [plasma membrane], guanyl-nucleotide exchange factor activity (active unit: phospho-Exn)
Where:
  RHOA:GDP = complex of RHOA (Rho1), GDP
  RHOA:GTP = complex of GTP, RHOA (Rho1)
  EFNAs:p-EPHAs:SFKs:p-Y179-NGEF = complex of phospho-Exn, EFNAs:p-EPHAs:SFKs
  phospho-Exn: with O4'-phospho-L-tyrosine at 179
  EFNAs:p-EPHAs:SFKs = complex of p-EPHA:EFNA oligomers, Ghost homologue of SRC,FYN,YES,LYN
References, PMID: 11179879, 15848799, 10769020
Leads on, in another pathway, to: RHOA:GTP:Mg2+ binds ROCK1,ROCK2; ROCK1,ROCK2 are activated

Participating genes (2): Exn, Rho1

These steps make up the pathway: EPHA-mediated growth cone collapse
Reactome R-DME-3928663

Part of: EPH-Ephrin signaling

References, PMID: 15093606, 11336673, 15848799, 15928710, 17300218, 15469835